(R)-mevalonate degradation in Advenella mimigardefordensis DPN7

Class: Metabolic intermediate metabolism. Proteins placed by automatic annotation (unreviewed entries).

Sub-pathway: (S)-3-hydroxy-3-methylglutaryl-CoA from (R)-mevalonate
Step 1 of 1: hydroxymethylglutaryl-CoA reductase (EC 1.1.1.88). Genes: hmgA1 (MIM_c08330, W0PBS4)
  (R)-mevalonate + 2 NAD(+) + CoA = (3S)-3-hydroxy-3-methylglutaryl-CoA + 2 NADH + 2 H(+) [RHEA:14833]
